Organism: Selaginella moellendorffii
Source: MapMan bin assignment (PLAZA 5.0)

Nucleocytoplasmic transport (54):
SMO145G0002, SMO356G0217, SMO353G0092, SMO236G0043, SMO347G0235, SMO239G0052, SMO147G0195, SMO167G0064, SMO174G0075, SMO364G0838, SMO367G0807, SMO343G0018, SMO340G0021, SMO304G0023, SMO301G0072, SMO361G0460, SMO367G0546, SMO367G0627, SMO133G0039, SMO232G0101, SMO144G0168, SMO364G0669, SMO145G0253, SMO367G0123, SMO301G0082,
SMO002G0004, SMO141G0239, SMO358G0230, SMO351G0411, SMO147G0311, SMO203G0013, SMO144G0070, SMO351G0158, SMO069G0001, SMO174G0083, SMO144G0155, SMO358G0536, SMO169G0196, SMO270G0006, SMO141G0108, SMO200G0212, SMO203G0250, SMO116G0186, SMO134G0081, SMO356G0150, SMO245G0025, SMO241G0033, SMO367G0193, SMO347G0354, SMO306G0002,
SMO144G0109, SMO171G0108, SMO361G0544, SMO196G0128

MapMan bin: Protein translocation > nucleus
Identifier: 23.5
Parent bin: Protein translocation
Child terms with annotated genes: Protein translocation > nucleus > nucleocytoplasmic transport (54)
